Aromatic amino acid biosynthesis in Mongoliitalea daihaiensis X100-76

Genome GCF_021596945.1 (Bacteroidota); 17 of 23 orthologous groups present.

- AroGA, 3-deoxy-D-arabino-heptulosonate 7-phosphate (DAHP) synthase (COG2876; EC 2.5.1.54): IPZ59_RS13535 (WP_236136586.1, 339 aa), IPZ59_RS18025 (WP_236137438.1, 366 aa), IPZ59_RS18610 (WP_236137541.1, 363 aa)
  D-erythrose 4-phosphate + phosphoenolpyruvate + H2O = 7-phospho-2-dehydro-3-deoxy-D-arabino-heptonate + phosphate
- AroB, 3-dehydroquinate synthetase (COG0337; EC 4.2.3.4): IPZ59_RS18020 (WP_236137437.1, 346 aa)
  7-phospho-2-dehydro-3-deoxy-D-arabino-heptonate = 3-dehydroquinate + phosphate
- AroQ, 3-dehydroquinate dehydratase (COG0757; EC 4.2.1.10): IPZ59_RS02965 (WP_236138398.1, 140 aa)
  3-dehydroquinate = 3-dehydroshikimate + H2O
- AroE, Shikimate 5-dehydrogenase (COG0169; EC 1.1.1.25): IPZ59_RS03950 (WP_236138582.1, 246 aa)
  shikimate + NADP(+) = 3-dehydroshikimate + NADPH + H(+)
- AroK, Shikimate kinase (COG0703; EC 2.7.1.71): IPZ59_RS10545 (WP_236136009.1, 176 aa)
  shikimate + ATP = 3-phosphoshikimate + ADP + H(+)
- AroA, 5-enolpyruvylshikimate-3-phosphate synthase (COG0128; EC 2.5.1.19): IPZ59_RS18015 (WP_236137436.1, 411 aa)
  3-phosphoshikimate + phosphoenolpyruvate = 5-O-(1-carboxyvinyl)-3-phosphoshikimate + phosphate
- AroC, Chorismate synthase (COG0082; EC 4.2.3.5): IPZ59_RS06200 (WP_236139011.1, 358 aa)
  5-O-(1-carboxyvinyl)-3-phosphoshikimate = chorismate + phosphate
- PheA, Chorismate mutase (COG1605; EC 5.4.99.5): IPZ59_RS18025 (WP_236137438.1, 366 aa), IPZ59_RS18610 (WP_236137541.1, 363 aa)
  chorismate = prephenate
- PheA2, Prephenate dehydratase (COG0077; EC 4.2.1.51): IPZ59_RS18010 (WP_236137435.1, 272 aa)
  prephenate + H(+) = 3-phenylpyruvate + CO2 + H2O
- TyrA, Prephenate dehydrogenase (COG0287; EC 1.3.1.12): IPZ59_RS18000 (WP_236137433.1, 284 aa)
  prephenate + NAD(+) = 3-(4-hydroxyphenyl)pyruvate + CO2 + NADH
- TrpE, Anthranilate/para-aminobenzoate synthases component I (COG0147): IPZ59_RS11360 (WP_236136166.1, 412 aa), IPZ59_RS13500 (WP_236136579.1, 468 aa)
- PabA, Anthranilate/para-aminobenzoate synthase component II (glutamine amidotransferase) (COG0512): IPZ59_RS06675 (WP_236139102.1, 196 aa), IPZ59_RS13505 (WP_236136580.1, 190 aa)
- TrpD, Anthranilate phosphoribosyltransferase glycosyltransferase domain (COG0547; EC 2.4.2.18): IPZ59_RS13510 (WP_236136581.1, 337 aa)
  N-(5-phospho-beta-D-ribosyl)anthranilate + diphosphate = 5-phospho-alpha-D-ribose 1-diphosphate + anthranilate
- TrpF, Phosphoribosylanthranilate isomerase (COG0135; EC 5.3.1.24): IPZ59_RS13520 (WP_236136583.1, 216 aa), IPZ59_RS16030 (WP_236137059.1, 208 aa)
  N-(5-phospho-beta-D-ribosyl)anthranilate = 1-(2-carboxyphenylamino)-1-deoxy-D-ribulose 5-phosphate
- TrpC, Indole-3-glycerol phosphate synthase (COG0134; EC 4.1.1.48): IPZ59_RS13515 (WP_236136582.1, 270 aa)
  1-(2-carboxyphenylamino)-1-deoxy-D-ribulose 5-phosphate + H(+) = (1S,2R)-1-C-(indol-3-yl)glycerol 3-phosphate + CO2 + H2O
- TrpA, Tryptophan synthase alpha chain (COG0159; EC 4.2.1.20): IPZ59_RS13530 (WP_236136585.1, 257 aa)
  (1S,2R)-1-C-(indol-3-yl)glycerol 3-phosphate + L-serine = D-glyceraldehyde 3-phosphate + L-tryptophan + H2O
- TrpB, Tryptophan synthase beta chain (COG0133; EC 4.2.1.20): IPZ59_RS13525 (WP_236136584.1, 392 aa)
  (1S,2R)-1-C-(indol-3-yl)glycerol 3-phosphate + L-serine = D-glyceraldehyde 3-phosphate + L-tryptophan + H2O
Not found in this genome: AroG1 (COG0722), AroG2 (COG3200), AroD (COG0710), AroK2 (COG1685), AroH (COG4401), TrpB2 (COG1350)
